Lipoprotein biosynthesis (N-acyl transfer) in Leifsonia soli

Class: Protein modification. Proteins placed by automatic annotation (unreviewed entries).

Member: apolipoprotein N-acyltransferase (EC 2.3.1.269). Genes: lnt (BJ963_001070, A0A852SXY5)
  N-terminal S-1,2-diacyl-sn-glyceryl-L-cysteinyl-[lipoprotein] + a glycerophospholipid = N-acyl-S-1,2-diacyl-sn-glyceryl-L-cysteinyl-[lipoprotein] + a 2-acyl-sn-glycero-3-phospholipid + H(+) [RHEA:48228]
